# Nucleotide excision repair - Thermococcus camini
KEGG pathway tcq03420
Organism: Thermococcus camini (Prokaryotes > Archaea > Methanobacteriota > Thermococcus)
Projected from a reference pathway through KEGG orthologs, so not all of it need apply to this organism.
Class: Genetic Information Processing > Replication and repair

Genes:
TIRI35C_1496: ERCC2/XPD/Rad3-related DNA repair helicase [K10844; EC 5.6.2.3]
pcn (TIRI35C_1235): DNA polymerase sliding clamp [K04802]
lig (TIRI35C_2015): DNA ligase [K10747; EC 6.5.1.1, 6.5.1.6, 6.5.1.7]
